Fatty acid biosynthesis in unclassified Bacteroidales (metagenomic species pangenome msp_2011)
Subsystem of Gut microbiome atlas model msp_2011, a genome-scale metabolic model of unclassified Bacteroidales (metagenomic species pangenome msp_2011). It holds 43 reactions.
The model file names no subsystems; reactions are grouped by the subsystem or pathway that their identifiers have in BiGG, VMH, KEGG or MetaCyc, so a group may be only a fragment of its pathway.

1. Acetyl-CoA:carbon-dioxide ligase (ADP-forming), EC 6.4.1.2
   ATP + Acetyl-CoA + H2CO3 <=> ADP + Phosphate + H+ + Malonyl-CoA  (cytosol)

2. (3R)-3-Hydroxybutanoyl-[acyl-carrier-protein] hydro-lyase, EC 4.2.1.58
   (R)-3-Hydroxybutanoyl-[acyl-carrier protein] <=> H2O + But-2-enoyl-[acyl-carrier protein]  (cytosol)

3. Butyryl-[acyl-carrier protein]:malonyl-CoA, EC 1.3.1.9, 2.3.1.86
   NADH + H+ + But-2-enoyl-[acyl-carrier protein] => NAD + Butyryl-ACP  (cytosol)

4. butyryl-[acyl-carrier protein]:malonyl-[acyl-carrier-protein], EC 2.3.1.41, 2.3.1.85, 2.3.1.86, 2.3.1.179, 2.3.1.180
   H+ + Butyryl-ACP + Malonyl-acyl-carrierprotein- => CO2 + 3-Oxohexanoyl-[acp] + ACP  (cytosol)

5. (3R)-3-Hydroxyhexanoyl-[acyl-carrier-protein]:NADP+ oxidoreductase, EC 1.1.1.100, 2.3.1.85, 2.3.1.86
   NADPH + H+ + 3-Oxohexanoyl-[acp] => NADP + D-3-Hydroxyhexanoyl-[acp]  (cytosol)

6. (3R)-3-Hydroxybutanoyl-[acyl-carrier-protein] hydro-lyase, EC 2.3.1.85, 2.3.1.86, 4.2.1.58
   D-3-Hydroxyhexanoyl-[acp] <=> H2O + (2E)-Hexenoyl-[acp]  (cytosol)

7. Hexanoyl-[acyl-carrier protein]:malonyl-CoA, EC 1.3.1.9, 2.3.1.86
   NADH + H+ + (2E)-Hexenoyl-[acp] => NAD + Hexanoyl-ACP  (cytosol)

8. hexanoyl-[acyl-carrier protein]:malonyl-[acyl-carrier-protein], EC 2.3.1.41, 2.3.1.85, 2.3.1.86, 2.3.1.179, 2.3.1.180
   H+ + Hexanoyl-ACP + Malonyl-acyl-carrierprotein- => CO2 + 3-oxooctanoyl-acp + ACP  (cytosol)

9. (3R)-3-Hydroxyoctanoyl-[acyl-carrier-protein]:NADP+ oxidoreductase, EC 1.1.1.100, 2.3.1.85, 2.3.1.86
   NADPH + H+ + 3-oxooctanoyl-acp => NADP + (R)-3-Hydroxyoctanoyl-[acyl-carrier protein]  (cytosol)

10. (3R)-3-Hydroxybutanoyl-[acyl-carrier-protein] hydro-lyase, EC 2.3.1.85, 2.3.1.86, 4.2.1.58, 4.2.1.59, 4.2.1.61
   (R)-3-Hydroxyoctanoyl-[acyl-carrier protein] <=> H2O + (2E)-Octenoyl-[acp]  (cytosol)

11. Octanoyl-[acyl-carrier protein]:malonyl-CoA, EC 1.3.1.9, 2.3.1.86
   NADH + H+ + (2E)-Octenoyl-[acp] => NAD + Octanoyl-ACP  (cytosol)

12. Octanoyl-[acyl-carrier protein]:malonyl-[acyl-carrier-protein], EC 2.3.1.41, 2.3.1.85, 2.3.1.86, 2.3.1.179, 2.3.1.180
   H+ + Octanoyl-ACP + Malonyl-acyl-carrierprotein- => CO2 + 3-oxodecanoyl-acp + ACP  (cytosol)

13. (3R)-3-Hydroxydecanoyl-[acyl-carrier-protein]:NADP+ oxidoreductase, EC 1.1.1.100, 2.3.1.85, 2.3.1.86
   NADPH + H+ + 3-oxodecanoyl-acp => NADP + (R)-3-Hydroxydecanoyl-[acyl-carrier protein]  (cytosol)

14. (3R)-3-Hydroxybutanoyl-[acyl-carrier-protein] hydro-lyase, EC 2.3.1.85, 2.3.1.86, 4.2.1.58, 4.2.1.60, 4.2.1.61
   (R)-3-Hydroxydecanoyl-[acyl-carrier protein] <=> H2O + (2E)-Decenoyl-[acp]  (cytosol)

15. Decanoyl-[acyl-carrier protein]:malonyl-CoA, EC 1.3.1.9, 2.3.1.86
   NADH + H+ + (2E)-Decenoyl-[acp] => NAD + Decanoyl-ACP  (cytosol)

16. Decanoyl-[acyl-carrier protein]:malonyl-[acyl-carrier-protein], EC 2.3.1.41, 2.3.1.85, 2.3.1.86, 2.3.1.179, 2.3.1.180
   H+ + Decanoyl-ACP + Malonyl-acyl-carrierprotein- => CO2 + 3-oxododecanoyl-acp + ACP  (cytosol)

17. (3R)-3-Hydroxydodecanoyl-[acyl-carrier-protein]:NADP+ oxidoreductase, EC 1.1.1.100, 2.3.1.85, 2.3.1.86
   NADPH + H+ + 3-oxododecanoyl-acp => NADP + D-3-Hydroxydodecanoyl-[acp]  (cytosol)

18. (3R)-3-Hydroxybutanoyl-[acyl-carrier-protein] hydro-lyase, EC 2.3.1.85, 2.3.1.86, 4.2.1.58, 4.2.1.60, 4.2.1.61
   D-3-Hydroxydodecanoyl-[acp] <=> H2O + (2E)-Dodecenoyl-[acp]  (cytosol)

19. Dodecanoyl-[acyl-carrier protein]:malonyl-CoA, EC 1.3.1.9, 2.3.1.86
   NADH + H+ + (2E)-Dodecenoyl-[acp] => NAD + Dodecanoyl-ACP  (cytosol)

20. dodecanoyl-[acyl-carrier-protein]:malonyl-[acyl-carrier-protein], EC 2.3.1.41, 2.3.1.85, 2.3.1.86, 2.3.1.179, 2.3.1.180
   H+ + Dodecanoyl-ACP + Malonyl-acyl-carrierprotein- => CO2 + 3-oxotetradecanoyl-acp + ACP  (cytosol)

21. (3R)-3-Hydroxytetradecanoyl-[acyl-carrier-protein]:NADP+, EC 1.1.1.100, 2.3.1.85, 2.3.1.86
   NADPH + H+ + 3-oxotetradecanoyl-acp => NADP + HMA  (cytosol)

22. (3R)-3-Hydroxypalmitoyl-[acyl-carrier-protein] hydro-lyase, EC 2.3.1.85, 2.3.1.86, 4.2.1.61
   HMA <=> H2O + (2E)-Tetradecenoyl-[acp]  (cytosol)

23. Tetradecanoyl-[acyl-carrier protein]:malonyl-CoA, EC 1.3.1.9, 2.3.1.86
   NADH + H+ + (2E)-Tetradecenoyl-[acp] => NAD + Myristoyl-ACP  (cytosol)

24. Tetradecanoyl-[acyl-carrier protein]:malonyl-[acyl-carrier-protein], EC 2.3.1.41, 2.3.1.85, 2.3.1.86, 2.3.1.179, 2.3.1.180
   H+ + Myristoyl-ACP + Malonyl-acyl-carrierprotein- => CO2 + 3-oxohexadecanoyl-acp + ACP  (cytosol)

25. (3R)-3-Hydroxypalmitoyl-[acyl-carrier-protein]:NADP+ oxidoreductase, EC 1.1.1.100, 2.3.1.85, 2.3.1.86
   NADPH + H+ + 3-oxohexadecanoyl-acp => NADP + R-3-hydroxypalmitoyl-acyl-carrierprotein-  (cytosol)

26. (3R)-3-Hydroxypalmitoyl-[acyl-carrier-protein] hydro-lyase, EC 2.3.1.85, 2.3.1.86, 4.2.1.61
   R-3-hydroxypalmitoyl-acyl-carrierprotein- <=> H2O + (2E)-Hexadecenoyl-[acp]  (cytosol)

27. Hexadecanoyl-[acyl-carrier protein]:malonyl-CoA, EC 1.3.1.9, 2.3.1.86
   NADH + H+ + (2E)-Hexadecenoyl-[acp] => NAD + hexadecanoyl-acp  (cytosol)

28. Hexadecanoyl-[acyl-carrier protein:malonyl-CoA, EC 1.3.1.10, 2.3.1.85
   NADPH + H+ + (2E)-Hexadecenoyl-[acp] => NADP + hexadecanoyl-acp  (cytosol)

29. Tetradecanoyl-[acyl-carrier protein]:malonyl-CoA, EC 1.3.1.10, 2.3.1.85
   NADPH + H+ + (2E)-Tetradecenoyl-[acp] => NADP + Myristoyl-ACP  (cytosol)

30. Dodecanoyl-[acyl-carrier-protein] hydrolase, EC 3.1.2.21, 3.1.2.14
   H2O + Dodecanoyl-ACP => H+ + ddca + ACP  (cytosol)

31. Dodecanoyl-[acyl-carrier protein]: malonyl-CoA, EC 1.3.1.10, 2.3.1.85
   NADPH + H+ + (2E)-Dodecenoyl-[acp] => NADP + Dodecanoyl-ACP  (cytosol)

32. fatty-acyl-ACP hydrolase, EC 3.1.2.14, 3.1.2.-
   H2O + Decanoyl-ACP => H+ + Decanoate + ACP  (cytosol)

33. Decanoyl-[acyl-carrier protein]:malonyl-CoA, EC 1.3.1.10, 2.3.1.85
   NADPH + H+ + (2E)-Decenoyl-[acp] => NADP + Decanoyl-ACP  (cytosol)

34. fatty-acyl-ACP hydrolase, EC 3.1.2.14, 3.1.2.-
   H2O + Octanoyl-ACP => H+ + octanoate + ACP  (cytosol)

35. Octanoyl-[acyl-carrier protein]:malonyl-CoA, EC 1.3.1.10, 2.3.1.85
   NADPH + H+ + (2E)-Octenoyl-[acp] => NADP + Octanoyl-ACP  (cytosol)

36. Hexanoyl-[acyl-carrier protein]:oxoacyl- and enoyl-reducing and, EC 1.3.1.10, 2.3.1.85
   NADPH + H+ + (2E)-Hexenoyl-[acp] => NADP + Hexanoyl-ACP  (cytosol)

37. Butyryl-[acyl-carrier protein]:malonyl-CoA, EC 1.3.1.10
   NADPH + H+ + But-2-enoyl-[acyl-carrier protein] => NADP + Butyryl-ACP  (cytosol)

38. (3R)-3-Hydroxybutanoyl-[acyl-carrier protein]:NADP+ oxidoreductase, EC 1.1.1.100, 2.3.1.85, 2.3.1.86
   NADP + (R)-3-Hydroxybutanoyl-[acyl-carrier protein] <=> NADPH + H+ + Acetoacetyl-ACP  (cytosol)

39. Acyl-[acyl-carrier-protein]:malonyl-[acyl-carrier-protein], EC 2.3.1.41, 2.3.1.85, 2.3.1.86, 2.3.1.179, 2.3.1.180
   H+ + Malonyl-acyl-carrierprotein- + Acetyl-ACP => CO2 + Acetoacetyl-ACP + ACP  (cytosol)

40. Oleoyl-[acyl-carrier-protein] hydrolase, EC 3.1.2.14
   H2O + Octadecenoyl-ACP => H+ + Oleate + ACP  (cytosol)

41. 3oxoacyl-acp reductase (c18:0), EC 1.1.1.100
   NADPH + H+ + 3-Oxostearoyl-[acp] => NADP + 3-Hydroxystearoyl-[acp]  (cytosol)

42. rxn07579, EC 1.3.1.-
   NADH + H+ + (2E)-Octadecenoyl-[acp] => NAD + Stearoyl-[acyl-carrier protein]  (cytosol)

43. fatty-acyl-ACP hydrolase, EC 3.1.2.14
   H2O + Octadecanoyl-ACP => H+ + ocdca + ACP  (cytosol)